Aflatoxin biosynthesis in Drosophila erecta
Subsystem of Path2Models BMID000000140528, a genome-scale metabolic model of Drosophila erecta. It holds 1 reaction and 1 gene.
The model assigns no subsystems; reactions are grouped by the KEGG pathway of their KEGG reaction, so a group may be only a fragment of its pathway. Arrows are two-way because the pipeline did not curate directions.

1. Acetyl-CoA:carbon-dioxide ligase (ADP-forming), EC 6.4.1.2
   H(+) + malonyl-CoA(5-) + ADP + phosphate <=> acetyl-CoA(4-) + ATP + bicarbonate  (intracellular)
   Genes: ACC